Glycolysis in Pontixanthobacter gangjinensis

Class: Carbohydrate degradation. Proteins placed by automatic annotation (unreviewed entries).

Sub-pathway: D-glyceraldehyde 3-phosphate and glycerone phosphate from D-glucose
Step 2 of 4: glucose-6-phosphate isomerase (EC 5.3.1.9). Genes: pgi (GRI36_10070, A0A6I4SQU5)
  alpha-D-glucose 6-phosphate = beta-D-fructose 6-phosphate [RHEA:11816]

Sub-pathway: D-glyceraldehyde 3-phosphate from glycerone phosphate
Step 1 of 1: triose-phosphate isomerase (EC 5.3.1.1). Genes: tpiA (GRI36_08545, A0A6I4SQV0)
  D-glyceraldehyde 3-phosphate = dihydroxyacetone phosphate [RHEA:18585]

Sub-pathway: pyruvate from D-glyceraldehyde 3-phosphate
Step 2 of 5: phosphoglycerate kinase (EC 2.7.2.3). Genes: pgk (GRI36_09655, A0A6I4SP50)
  (2R)-3-phosphoglycerate + ATP = (2R)-3-phospho-glyceroyl phosphate + ADP [RHEA:14801]
Step 3 of 5: phosphoglycerate mutase (2,3-diphosphoglycerate-dependent) (EC 5.4.2.11); phosphoglycerate mutase (2,3-diphosphoglycerate-independent) (EC 5.4.2.12). Genes: gpmA (GRI36_01760, A0A6I4SJJ8)
  (2R)-2-phosphoglycerate = (2R)-3-phosphoglycerate [RHEA:15901]
Step 4 of 5: phosphopyruvate hydratase (EC 4.2.1.11). Genes: eno (GRI36_09235, A0A6I4SQD8)
  (2R)-2-phosphoglycerate = phosphoenolpyruvate + H2O [RHEA:10164]
Step 5 of 5: pyruvate kinase (EC 2.7.1.40). Genes: pyk (GRI36_00805, A0A6I4SIC0)
  pyruvate + ATP = phosphoenolpyruvate + ADP + H(+) [RHEA:18157]

Not placed at a step:
Other members. Genes: GRI36_09645 (A0A6I4SQ03), GRI36_10350 (A0A6I4SS01)
